MapMan bin: RNA processing > organelle machinery > ribonuclease activities > exoribonuclease (ERIL)
Species: Musa acuminata
Database: MapMan bin assignment (PLAZA 5.0)
Identifier: 16.11.1.6
Parent bin: RNA processing > organelle machinery > ribonuclease activities

Genes assigned to this bin (1):
- Ma09_g29590
